Folate transport and metabolism - Dokdonella koreensis
KEGG pathway dko04981
Organism: Dokdonella koreensis (Prokaryotes > Bacteria > other Gammaproteobacteria > Dokdonella)
Genes are placed on KEGG's reference pathway by orthology. The organism may not use every step.
Class: Organismal Systems > Digestive system

[Genes]
  I596_968: 5,10-methenyltetrahydrofolate synthetase [K01934; EC 6.3.3.2]
  I596_1593: Dihydrofolate reductase [K00287; EC 1.5.1.3]
  I596_630: Serine hydroxymethyltransferase [K00600; EC 2.1.2.1]
  I596_1592: Thymidylate synthase [K00560; EC 2.1.1.45]
  I596_3346: 5-methyltetrahydrofolate-homocysteine methyltransferase [K00548; EC 2.1.1.13]
  I596_3348: 5-methyltetrahydrofolate-homocysteine methyltransferase [K00548; EC 2.1.1.13]
